Organism: Naja naja. Proteins placed by automatic annotation (unreviewed entries).

Sub-pathway: serotonin from L-tryptophan
Step 1 of 2: tryptophan 5-monooxygenase (EC 1.14.16.4). Genes: TPH2 (A0A8C6VNK4), TPH1 (A0A8C6XY95)
  (6R)-L-erythro-5,6,7,8-tetrahydrobiopterin + L-tryptophan + O2 = 5-hydroxy-L-tryptophan + (4aS,6R)-4a-hydroxy-L-erythro-5,6,7,8-tetrahydrobiopterin [RHEA:16709]

Pathway: serotonin biosynthesis (aromatic compound metabolism) in Naja naja.
